MapMan bin: DNA damage response > nonhomologous end-joining (NHEJ) repair > Ku70-Ku80 helicase complex > component KU80
Species: Oryza sativa Japonica Group
Database: MapMan bin assignment (MapMan store resource 541)
Identifier: 14.4.1.2
Parent bin: DNA damage response > nonhomologous end-joining (NHEJ) repair > Ku70-Ku80 helicase complex

Genes assigned to this bin (1):
- LOC4334836 (uncharacterized LOC4334836)
